# C5-Branched dibasic acid metabolism - Aurantivibrio plasticivorans 4NK60-0013
KEGG pathway aplv00660
Organism: Aurantivibrio plasticivorans 4NK60-0013 (Prokaryotes > Bacteria > other Gammaproteobacteria > Cellvibrionales)
Projected from a reference pathway through KEGG orthologs, so not all of it need apply to this organism.
Only part of this genome's gene assignments is listed here.
Class: Metabolism > Carbohydrate metabolism

## Reactions
  Pyruvate => (S)-2-Acetolactate. (S)-2-Acetolactate + CO2 <=> 2 Pyruvate (R00226, EC 2.2.1.6). Catalysed by acetolactate synthase I/III small subunit: ilvN (NBRC116180_07810).
  Itaconate <=> Itaconyl-CoA. ATP + Itaconate + CoA <=> ADP + Orthophosphate + Itaconyl-CoA (R02404, EC 6.2.1.5). Catalysed by succinyl-CoA synthetase alpha subunit: sucD (NBRC116180_19980); succinyl-CoA synthetase beta subunit: sucC (NBRC116180_19990).
